# Porphyrin metabolism - Alteromonas macleodii English Channel 673
KEGG pathway amg00860
Organism: Alteromonas macleodii English Channel 673 (Prokaryotes > Bacteria > other Gammaproteobacteria > Alteromonas)
Derived from the reference map by orthology, which does not show that the pathway is active here.
Class: Metabolism > Metabolism of cofactors and vitamins

[Heme biosynthesis, plants and bacteria, glutamate => heme (module M00121, complete in this genome)]
Step 1: L-Glutamate => L-Glutamyl-tRNA(Glu). tRNA(Glu) + L-Glutamate + ATP <=> L-Glutamyl-tRNA(Glu) + Diphosphate + AMP (R05578, EC 6.1.1.17). Catalysed by glutamyl-tRNA synthetase: gltX (AMEC673_06435).
Step 2: L-Glutamyl-tRNA(Glu) => (S)-4-Amino-5-oxopentanoate. L-Glutamyl-tRNA(Glu) + NADPH + H+ <=> (S)-4-Amino-5-oxopentanoate + tRNA(Glu) + NADP+ (R04109, EC 1.2.1.70). Catalysed by glutamyl-tRNA reductase: AMEC673_06935.
Step 3: (S)-4-Amino-5-oxopentanoate => 5-Aminolevulinate. 5-Aminolevulinate <=> (S)-4-Amino-5-oxopentanoate (R02272, EC 5.4.3.8). Catalysed by glutamate-1-semialdehyde 2,1-aminomutase: AMEC673_01650.
Step 4: 5-Aminolevulinate => Porphobilinogen. 2 5-Aminolevulinate <=> Porphobilinogen + 2 H2O (R00036, EC 4.2.1.24). Catalysed by porphobilinogen synthase: AMEC673_02100.
Step 5: Porphobilinogen => Hydroxymethylbilane. 4 Porphobilinogen + H2O <=> Hydroxymethylbilane + 4 Ammonia (R00084, EC 2.5.1.61). Catalysed by hydroxymethylbilane synthase: hemC (AMEC673_00540).
Step 6: Hydroxymethylbilane => Uroporphyrinogen III. Hydroxymethylbilane <=> Uroporphyrinogen III + H2O (R03165, EC 4.2.1.75). Catalysed by uroporphyrinogen-III synthase: AMEC673_00535.
Step 7: Uroporphyrinogen III => Coproporphyrinogen III. Uroporphyrinogen III <=> Coproporphyrinogen III + 4 CO2 (R03197, EC 4.1.1.37). Catalysed by uroporphyrinogen decarboxylase: hemE (AMEC673_17975).
Step 8: Coproporphyrinogen III => Protoporphyrinogen IX. Coproporphyrinogen III + Oxygen <=> Protoporphyrinogen IX + 2 CO2 + 2 H2O (R03220, EC 1.3.3.3). Catalysed by coproporphyrinogen III oxidase: AMEC673_00140. Alternatively: Coproporphyrinogen III + 2 S-Adenosyl-L-methionine <=> Protoporphyrinogen IX + 2 CO2 + 2 L-Methionine + 2 5'-Deoxyadenosine (R06895, EC 1.3.98.3). Catalysed by oxygen-independent coproporphyrinogen III oxidase: AMEC673_11095.
Step 9: Protoporphyrinogen IX => Protoporphyrin. Protoporphyrinogen IX + 3 Acceptor <=> Protoporphyrin + 3 Reduced acceptor (R12605, EC 1.3.99.-). Catalysed by protoporphyrinogen IX oxidase: AMEC673_15285.
Step 10: Protoporphyrin => Heme. Protoporphyrin + Fe2+ <=> Heme + 2 H+ (R00310, EC 4.98.1.1). Catalysed by protoporphyrin/coproporphyrin ferrochelatase: AMEC673_17910.

[Siroheme biosynthesis, glutamyl-tRNA => siroheme (module M00846, complete in this genome)]
Step 1: L-Glutamyl-tRNA(Glu) => (S)-4-Amino-5-oxopentanoate. Reaction R04109 (AMEC673_06935), as in step 2 of module M00121.
Step 2: (S)-4-Amino-5-oxopentanoate => 5-Aminolevulinate. Reaction R02272 (AMEC673_01650), as in step 3 of module M00121.
Step 3: 5-Aminolevulinate => Porphobilinogen. Reaction R00036 (AMEC673_02100), as in step 4 of module M00121.
Step 4: Porphobilinogen => Hydroxymethylbilane. Reaction R00084 (hemC), as in step 5 of module M00121.
Step 5: Hydroxymethylbilane => Uroporphyrinogen III. Reaction R03165 (AMEC673_00535), as in step 6 of module M00121.
Step 6: Uroporphyrinogen III => Precorrin 2. 2 S-Adenosyl-L-methionine + Uroporphyrinogen III <=> 2 S-Adenosyl-L-homocysteine + Precorrin 2 (R03194, EC 2.1.1.107). Catalysed by uroporphyrin-III C-methyltransferase / precorrin-2 dehydrogenase / sirohydrochlorin ferrochelatase: AMEC673_02800; uroporphyrin-III C-methyltransferase: AMEC673_03015; uroporphyrin-III C-methyltransferase: AMEC673_00530.
Step 7: Precorrin 2 => Sirohydrochlorin. Precorrin 2 + NAD+ <=> Sirohydrochlorin + NADH + H+ (R03947, EC 1.3.1.76). Catalysed by uroporphyrin-III C-methyltransferase / precorrin-2 dehydrogenase / sirohydrochlorin ferrochelatase: AMEC673_02800.
Step 8: Sirohydrochlorin => Siroheme. Siroheme + 2 H+ <=> Fe2+ + Sirohydrochlorin (R02864, EC 4.99.1.4). Catalysed by uroporphyrin-III C-methyltransferase / precorrin-2 dehydrogenase / sirohydrochlorin ferrochelatase: AMEC673_02800.

[Further reactions]
- Cob(II)yrinate a,c diamide => Adenosyl cobyrinate a,c diamide. 2 ATP + 2 Cob(II)yrinate a,c diamide + [Reduced NADPH---hemoprotein reductase] <=> 2 Triphosphate + 2 Adenosyl cobyrinate a,c diamide + [Oxidized NADPH---hemoprotein reductase] (R12184, EC 2.5.1.17). Catalysed by cob(I)alamin adenosyltransferase: AMEC673_07555.
- Adenosyl cobyrinate hexaamide => Adenosyl cobinamide. ATP + Adenosyl cobyrinate hexaamide + (R)-1-Aminopropan-2-ol <=> ADP + Orthophosphate + Adenosyl cobinamide (R07302, EC 6.3.1.10). Catalysed by adenosylcobinamide-phosphate synthase: AMEC673_15125.
- Adenosyl cobyrinate hexaamide => Adenosyl cobinamide phosphate. Adenosyl cobyrinate hexaamide + D-1-Aminopropan-2-ol O-phosphate + ATP <=> Adenosyl cobinamide phosphate + ADP + Orthophosphate (R06529, EC 6.3.1.10). Catalysed by adenosylcobinamide-phosphate synthase: AMEC673_15125.
- Coproporphyrin III => Fe-coproporphyrin III. Fe-coproporphyrin III + 2 H+ <=> Coproporphyrin III + Fe2+ (R11329, EC 4.99.1.9). Catalysed by protoporphyrin/coproporphyrin ferrochelatase: AMEC673_17910.
- Cob(I)yrinate a,c diamide => Adenosyl cobyrinate a,c diamide. Cob(I)yrinate a,c diamide + ATP <=> Adenosyl cobyrinate a,c diamide + Triphosphate (R05220, EC 2.5.1.17). Catalysed by cob(I)alamin adenosyltransferase: AMEC673_07555.
- Uroporphyrinogen I => Coproporphyrinogen I. Uroporphyrinogen I <=> Coproporphyrinogen I + 4 CO2 (R04972, EC 4.1.1.37). Catalysed by uroporphyrinogen decarboxylase: hemE.
- Fe2+ => Fe3+. Oxygen + 4 Fe2+ + 4 H+ <=> 4 Fe3+ + 2 H2O (R00078, EC 1.16.3.1). Catalysed by bacterioferritin: AMEC673_10050, AMEC673_10055.
- Heme => Heme O. Heme + H2O + trans,trans-Farnesyl diphosphate <=> Heme O + Diphosphate (R07411, EC 2.5.1.141). Catalysed by heme o synthase: AMEC673_18660, AMEC673_19185.
- Heme O => Heme A. Heme O + H2O + 2 Acceptor <=> Heme A + 2 Reduced acceptor (R07412, EC 1.17.99.9). Catalysed by heme a synthase: AMEC673_19190.
- Cob(I)alamin => Cobamide coenzyme. ATP + Cob(I)alamin <=> Triphosphate + Cobamide coenzyme (R01492, EC 2.5.1.17). Catalysed by cob(I)alamin adenosyltransferase: AMEC673_07555.
- Cobinamide => Adenosyl cobinamide. ATP + Cobinamide <=> Triphosphate + Adenosyl cobinamide (R07268, EC 2.5.1.17). Catalysed by cob(I)alamin adenosyltransferase: AMEC673_07555.

[Modules complete in this genome]
- Heme biosynthesis, plants and bacteria, glutamate => heme (M00121)
- Siroheme biosynthesis, glutamyl-tRNA => siroheme (M00846)
